NAD biosynthesis in Baekduia soli BR7-21

Genome GCF_007970665.1 (Actinomycetota); 8 of 9 orthologous groups present.

- NadB, Aspartate oxidase (COG0029; EC 1.4.3.16): FSW04_RS21855 (WP_146922313.1, 486 aa)
  L-aspartate + O2 = iminosuccinate + H2O2
- NadA, Quinolinate synthase (COG0379; EC 2.5.1.72): FSW04_RS09330 (WP_267128299.1, 296 aa), FSW04_RS27810 (WP_267128300.1, 60 aa)
  iminosuccinate + dihydroxyacetone phosphate = quinolinate + phosphate + 2 H2O + H(+)
- NadC, Nicotinate-nucleotide pyrophosphorylase (COG0157; EC 2.4.2.19): FSW04_RS09325 (WP_146918571.1, 280 aa)
  nicotinate beta-D-ribonucleotide + CO2 + diphosphate = quinolinate + 5-phospho-alpha-D-ribose 1-diphosphate + 2 H(+)
- PncB, Nicotinate phosphoribosyltransferase (COG1488; EC 6.3.4.21): FSW04_RS14120 (WP_228430469.1, 433 aa)
  5-phospho-alpha-D-ribose 1-diphosphate + nicotinate + ATP + H2O = nicotinate beta-D-ribonucleotide + ADP + phosphate + diphosphate
- NadD, Nicotinate mononucleotide adenylyltransferase (COG1057; EC 2.7.7.18): FSW04_RS26385 (WP_228431330.1, 204 aa)
  nicotinate beta-D-ribonucleotide + ATP + H(+) = deamido-NAD(+) + diphosphate
- NadE, NAD+ synthase (COG0171; EC 6.3.1.5): FSW04_RS00110 (WP_146914983.1, 679 aa)
  deamido-NAD(+) + NH4(+) + ATP = AMP + diphosphate + NAD(+) + H(+)
- NadR, Nicotinamide mononucleotide adenylyltransferase (COG1056; EC 2.7.7.1): FSW04_RS04425 (WP_146916675.1, 183 aa)
  beta-nicotinamide D-ribonucleotide + ATP + H(+) = diphosphate + NAD(+)
- PncC, Nicotinamide mononucleotide deamidase (COG1546; EC 3.5.1.42): FSW04_RS16130 (WP_146921055.1, 434 aa), FSW04_RS20675 (WP_146922112.1, 163 aa)
  beta-nicotinamide D-ribonucleotide + H2O = nicotinate beta-D-ribonucleotide + NH4(+)
Not found in this genome: NadR3 (COG3172)
